# RNA polymerase - Microbulbifer spongiae
KEGG pathway mspn03020
Organism: Microbulbifer spongiae (Prokaryotes > Bacteria > other Gammaproteobacteria > Microbulbifer)
The steps and any description are KEGG's general ones. This genome's genes are matched to them by orthology.
Only part of this genome's gene assignments is listed here.
Class: Genetic Information Processing > Transcription

Genes
- rpoA (M8T91_15830): DNA-directed RNA polymerase subunit alpha [K03040; EC 2.7.7.6]
- rpoB (M8T91_16015): DNA-directed RNA polymerase subunit beta [K03043; EC 2.7.7.6]
- rpoC (M8T91_16010): DNA-directed RNA polymerase subunit beta' [K03046; EC 2.7.7.6]
- rpoZ (M8T91_18080): DNA-directed RNA polymerase subunit omega [K03060; EC 2.7.7.6]
